# Arginine biosynthesis - Rosistilla carotiformis
KEGG pathway rcf00220
Organism: Rosistilla carotiformis (Prokaryotes > Bacteria > Planctomycetota > Rosistilla)
Projected from a reference pathway through KEGG orthologs, so not all of it need apply to this organism.
Only part of this genome's gene assignments is listed here.
Class: Metabolism > Amino acid metabolism

Ornithine biosynthesis, glutamate => ornithine (module M00028, complete in this genome):
Step 1: L-Glutamate => N-Acetyl-L-glutamate. Acetyl-CoA + L-Glutamate <=> CoA + N-Acetyl-L-glutamate (R00259, EC 2.3.1.1). Catalysed by amino-acid N-acetyltransferase: argA (Poly24_54130); glutamate N-acetyltransferase / amino-acid N-acetyltransferase: argJ (Poly24_43690).
Step 2: N-Acetyl-L-glutamate => N-Acetyl-L-glutamate 5-phosphate. ATP + N-Acetyl-L-glutamate <=> ADP + N-Acetyl-L-glutamate 5-phosphate (R02649, EC 2.7.2.8). Catalysed by acetylglutamate kinase: argB (Poly24_23870).
Step 3: N-Acetyl-L-glutamate 5-phosphate => N-Acetyl-L-glutamate 5-semialdehyde. N-Acetyl-L-glutamate 5-semialdehyde + Orthophosphate + NADP+ <=> N-Acetyl-L-glutamate 5-phosphate + NADPH + H+ (R03443, EC 1.2.1.38). Catalysed by N-acetyl-gamma-glutamyl-phosphate reductase: argC (Poly24_25130).
Step 4: N-Acetyl-L-glutamate 5-semialdehyde => N-Acetylornithine. N-Acetylornithine + 2-Oxoglutarate <=> N-Acetyl-L-glutamate 5-semialdehyde + L-Glutamate (R02283, EC 2.6.1.11). Catalysed by acetylornithine/N-succinyldiaminopimelate aminotransferase: argD_1 (Poly24_23880).
Step 5: N-Acetylornithine => L-Ornithine. N-Acetylornithine + H2O <=> Acetate + L-Ornithine (R00669, EC 3.5.1.16). Catalysed by acetylornithine deacetylase: argE_1 (Poly24_01080), argE_2 (Poly24_54140). Alternatively: N-Acetylornithine + L-Glutamate <=> L-Ornithine + N-Acetyl-L-glutamate (R02282, EC 2.3.1.35). Catalysed by glutamate N-acetyltransferase / amino-acid N-acetyltransferase: argJ.

Arginine biosynthesis, ornithine => arginine (module M00844, complete in this genome):
Step 1: Carbamoyl phosphate + L-Ornithine => L-Citrulline. Carbamoyl phosphate + L-Ornithine <=> Orthophosphate + L-Citrulline (R01398, EC 2.1.3.3). Catalysed by ornithine carbamoyltransferase: argF (Poly24_23890).
Step 2: L-Citrulline + L-Aspartate => N-(L-Arginino)succinate. ATP + L-Citrulline + L-Aspartate <=> AMP + Diphosphate + N-(L-Arginino)succinate (R01954, EC 6.3.4.5). Catalysed by argininosuccinate synthase: argG (Poly24_06000).
Step 3: N-(L-Arginino)succinate => L-Arginine + Fumarate. N-(L-Arginino)succinate <=> Fumarate + L-Arginine (R01086, EC 4.3.2.1). Catalysed by argininosuccinate lyase: Poly24_31730.

Ornithine-ammonia cycle (module M00978, partly present):
Step 1: Ammonia => L-Glutamine. ATP + L-Glutamate + Ammonia <=> ADP + Orthophosphate + L-Glutamine (R00253, EC 6.3.1.2). Catalysed by glutamine synthetase: glnA1 (Poly24_34410), glnII (Poly24_45200).
Step 2: L-Glutamine => Carbamoyl phosphate. 2 ATP + L-Glutamine + HCO3- + H2O <=> 2 ADP + Orthophosphate + L-Glutamate + Carbamoyl phosphate (R00575, EC 6.3.5.5). Catalysed by carbamoyl-phosphate synthase large subunit: carB (Poly24_33040); carbamoyl-phosphate synthase small subunit: carA (Poly24_15530).
Step 3: Carbamoyl phosphate => L-Citrulline. Reaction R01398 (argF), as in step 1 of module M00844.
Step 4: L-Citrulline => N-(L-Arginino)succinate. Reaction R01954 (argG), as in step 2 of module M00844.
Step 5: N-(L-Arginino)succinate => L-Arginine. Reaction R01086 (Poly24_31730), as in step 3 of module M00844.
Step 6: L-Arginine => CO2 + Ammonia. Reaction R13308.

Further reactions:
  N-Acetyl-L-citrulline => L-Citrulline. N-Acetyl-L-citrulline + H2O <=> Acetate + L-Citrulline (R09107, EC 3.5.1.16). Catalysed by acetylornithine deacetylase: argE_1, argE_2.
  L-Glutamate <=> Ammonia. L-Glutamate + NAD+ + H2O <=> 2-Oxoglutarate + Ammonia + NADH + H+ (R00243, EC 1.4.1.3). Catalysed by glutamate dehydrogenase (NAD(P)+): gdhA_2 (Poly24_41280).
  L-Glutamate <=> Ammonia. L-Glutamate + NADP+ + H2O <=> 2-Oxoglutarate + Ammonia + NADPH + H+ (R00248, EC 1.4.1.3, 1.4.1.4). Catalysed by glutamate dehydrogenase (NAD(P)+): gdhA_2; glutamate dehydrogenase (NADP+): gdhA_1 (Poly24_33670).
  L-Glutamine => Ammonia. L-Glutamine + H2O <=> L-Glutamate + Ammonia (R00256, EC 3.5.1.2, 6.3.5.5). Catalysed by carbamoyl-phosphate synthase large subunit: carB; carbamoyl-phosphate synthase small subunit: carA; phosphoribosylformylglycinamidine synthase subunit PurQ / glutaminase: purQ (Poly24_43730).
  2-Oxoglutarate => L-Glutamate. L-Aspartate + 2-Oxoglutarate <=> Oxaloacetate + L-Glutamate (R00355, EC 2.6.1.1). Catalysed by aspartate aminotransferase: Poly24_55340.

Modules complete in this genome:
  Ornithine biosynthesis, glutamate => ornithine (M00028)
  Arginine biosynthesis, ornithine => arginine (M00844)
